dimethylsulfoniopropanoate biosynthesis II (Spartina) in Hypericibacter adhaerens
Subsystem of Hypericibacter-adhaerens (paromita98/RECONSTRUCTION-OF-GENOME-SCALE-METABOLIC-MODEL), a genome-scale metabolic model of Hypericibacter adhaerens. It holds 4 reactions and 34 genes.

1. S-Adenosyl-L-methionine:L-methionine S-methyltransferase, EC 2.1.1.12
   L-Methionine + S-Adenosyl-L-methionine <-> S-Adenosyl-homocysteine + S-Methyl-L-methionine  (cytosol)

2. p-cumic alcohol:NAD+ oxidoreductase, EC 1.2.1.8
   H2O + Betaine aldehyde + NAD -> 2 H+ + NADH + BET  (cytosol)
   Genes: NZ_CP042582_1_1089414_1090823 or NZ_CP042582_1_1413694_1412096 or NZ_CP042582_1_1453657_1452206 or NZ_CP042582_1_1775214_1776785 or NZ_CP042582_1_1793928_1795355 or NZ_CP042582_1_1814470_1816086 or NZ_CP042582_1_1991479_1992948 or NZ_CP042582_1_2165644_2167269 or NZ_CP042582_1_2425901_2427379 or NZ_CP042582_1_2951453_2950017 or NZ_CP042582_1_2959219_2960829 or NZ_CP042582_1_2965635_2967062 or NZ_CP042582_1_3060313_3058838 or NZ_CP042582_1_3068223_3069833 or NZ_CP042582_1_3361467_3360052 or NZ_CP042582_1_3796769_3798379 or NZ_CP042582_1_4032008_4030599 or NZ_CP042582_1_4076537_4075089 or NZ_CP042582_1_4292156_4290645 or NZ_CP042582_1_4611159_4609540 or NZ_CP042582_1_4783377_4784972 or NZ_CP042582_1_5062143_5063585 or NZ_CP042582_1_5103618_5102005 or NZ_CP042582_1_5118414_5119880 or NZ_CP042582_1_5119920_5121512 or NZ_CP042582_1_5321901_5320552 or NZ_CP042582_1_5355824_5357293 or NZ_CP042582_1_5752021_5750396 or NZ_CP042582_1_5757628_5759265 or NZ_CP042582_1_714560_713142 or NZ_CP042582_1_716219_714801 or NZ_CP042582_1_722158_720719 or NZ_CP042582_1_869688_871274 or NZ_CP042582_1_957143_958567

3. p-Cumic alcohol:NADP+ oxidoreductase, EC 1.2.1.8
   H2O + Betaine aldehyde + NADP <-> 2 H+ + NADPH + BET  (cytosol)
   Genes: NZ_CP042582_1_1089414_1090823 or NZ_CP042582_1_1413694_1412096 or NZ_CP042582_1_1453657_1452206 or NZ_CP042582_1_1775214_1776785 or NZ_CP042582_1_1793928_1795355 or NZ_CP042582_1_1814470_1816086 or NZ_CP042582_1_1991479_1992948 or NZ_CP042582_1_2165644_2167269 or NZ_CP042582_1_2425901_2427379 or NZ_CP042582_1_2951453_2950017 or NZ_CP042582_1_2959219_2960829 or NZ_CP042582_1_2965635_2967062 or NZ_CP042582_1_3060313_3058838 or NZ_CP042582_1_3068223_3069833 or NZ_CP042582_1_3361467_3360052 or NZ_CP042582_1_3796769_3798379 or NZ_CP042582_1_4032008_4030599 or NZ_CP042582_1_4076537_4075089 or NZ_CP042582_1_4292156_4290645 or NZ_CP042582_1_4611159_4609540 or NZ_CP042582_1_4783377_4784972 or NZ_CP042582_1_5062143_5063585 or NZ_CP042582_1_5103618_5102005 or NZ_CP042582_1_5118414_5119880 or NZ_CP042582_1_5119920_5121512 or NZ_CP042582_1_5321901_5320552 or NZ_CP042582_1_5355824_5357293 or NZ_CP042582_1_5752021_5750396 or NZ_CP042582_1_5757628_5759265 or NZ_CP042582_1_714560_713142 or NZ_CP042582_1_716219_714801 or NZ_CP042582_1_722158_720719 or NZ_CP042582_1_869688_871274 or NZ_CP042582_1_957143_958567

4. S-Adenosyl-L-methionine:L-methionine S-methyltransferase, EC 2.1.1.12
   S-Adenosyl-L-methionine + Selenomethionine -> S-Adenosyl-homocysteine + Se-Methylselenomethionine  (cytosol)